Organism: Sphingobacterium corticibacter. Proteins placed by automatic annotation (unreviewed entries).

Member: tRNA (guanine(46)-N(7))-methyltransferase (EC 2.1.1.33). Genes: trmB (DC487_07080, A0A2T8HJR9)
  guanosine(46) in tRNA + S-adenosyl-L-methionine = N(7)-methylguanosine(46) in tRNA + S-adenosyl-L-homocysteine [RHEA:42708]

Pathway: N(7)-methylguanine-tRNA biosynthesis (trna modification) in Sphingobacterium corticibacter.
